Sphingomonas sp. S6-11
======================

Carbohydrate-active enzymes of this genome, by CAZy family (locus or protein name [GenBank protein]).
Taxonomy ID: 2991075
Lineage: cellular organisms; Bacteria; Pseudomonadati; Pseudomonadota; Alphaproteobacteria; Sphingomonadales; Sphingomonadaceae; Sphingomonas; unclassified Sphingomonas
Glycoside Hydrolases (GH) in 55 proteins; GlycosylTransferases (GT) in 45 proteins; Polysaccharide Lyases (PL) in 5 proteins; Carbohydrate Esterases (CE) in 5 proteins; Carbohydrate-Binding Modules (CBM) in 6 proteins

GH1 (2): OKW87_09695 [UZK64807.1]; OKW87_02675 [UZK66763.1]
GH2 (7): OKW87_04255 [UZK67049.1]; OKW87_17385 [UZK66253.1]; OKW87_07620 [UZK67688.1]; OKW87_13285 [UZK65474.1]; OKW87_09060 [UZK64691.1]; OKW87_17395 [UZK66255.1]; OKW87_07705 [UZK67702.1]
GH2+CBM57 (1): OKW87_09190 [UZK64716.1]
GH3 (4): OKW87_16175 [UZK66021.1]; OKW87_05955 (NagZ) [UZK67374.1]; OKW87_01870 [UZK67870.1]; OKW87_10365 [UZK64924.1]
GH5 (1): OKW87_07645 [UZK67692.1]
GH9 (1): OKW87_16170 [UZK68011.1]
GH13 (1): OKW87_11480 [UZK65135.1]
GH15 (1): OKW87_15730 [UZK65936.1]
GH23 (3): OKW87_05085 [UZK67209.1]; OKW87_12470 [UZK65323.1]; OKW87_03850 [UZK67895.1]
GH28 (1): OKW87_09020 [UZK64683.1]
GH35 (1): OKW87_09030 [UZK64685.1]
GH43 (7): OKW87_08955 [UZK64670.1]; OKW87_07640 [UZK67924.1]; OKW87_07505 [UZK67665.1]; OKW87_07500 (fragment) [UZK67664.1]; OKW87_07490 [UZK67662.1]; OKW87_14665 [UZK65737.1]; OKW87_07485 [UZK67661.1]
GH43+CBM91 (4): OKW87_16165 [UZK66020.1]; OKW87_06600 [UZK67494.1]; OKW87_15385 [UZK65873.1]; OKW87_10400 [UZK64931.1]
GH51 (2): OKW87_07495 [UZK67663.1]; OKW87_09005 [UZK64680.1]
GH53 (1): OKW87_09035 [UZK64686.1]
GH55 (2): OKW87_04305 [UZK67059.1]; OKW87_04315 [UZK67061.1]
GH67 (1): OKW87_16160 [UZK66019.1]
GH92 (1): OKW87_07700 [UZK67926.1]
GH102 (1): OKW87_00040 [UZK66272.1]
GH103 (1): OKW87_03645 [UZK67893.1]
GH105 (3): OKW87_09040 [UZK64687.1]; OKW87_08945 [UZK64669.1]; OKW87_06205 [UZK67421.1]
GH125 (1): OKW87_07695 [UZK67701.1]
GH130 (3): OKW87_14150 [UZK65641.1]; OKW87_08175 [UZK67791.1]; OKW87_11485 [UZK65136.1]
GH144 (1): OKW87_01885 [UZK66616.1]
GH146 (1): OKW87_07515 [UZK67667.1]
GH159 (1): OKW87_09055 [UZK64690.1]
GH171 (1): OKW87_04645 (fragment) [UZK67124.1]
GH172 (1): OKW87_04695 [UZK67134.1]
GT2 (11): OKW87_06360 [UZK67452.1]; OKW87_07890 [UZK67738.1]; OKW87_08370 [UZK67821.1]; OKW87_11115 [UZK65064.1]; OKW87_07950 [UZK67749.1]; OKW87_11050 [UZK65051.1]; OKW87_16035 [UZK65996.1]; OKW87_15595 [UZK65912.1]; OKW87_00930 [UZK66436.1]; OKW87_07845 [UZK67729.1]; OKW87_10065 [UZK64873.1]
GT4 (18): OKW87_10225 [UZK64901.1]; OKW87_07840 (fragment) [UZK67728.1]; OKW87_07125 [UZK67921.1]; OKW87_16570 [UZK66099.1]; OKW87_11475 [UZK65134.1]; OKW87_08365 [UZK67820.1]; OKW87_04465 [UZK67090.1]; OKW87_09700 (GlF) [UZK64808.1]; OKW87_10240 [UZK64904.1]; OKW87_01245 [UZK68027.1]; OKW87_07885 [UZK67737.1]; OKW87_11090 [UZK65059.1]; OKW87_10995 [UZK65040.1]; OKW87_00500 [UZK66356.1]; OKW87_08380 [UZK67823.1]; OKW87_10965 [UZK65034.1]; OKW87_15760 [UZK65942.1]; OKW87_14145 [UZK65640.1]
GT14 (1): OKW87_07945 [UZK67748.1]
GT20 (1): OKW87_15725 [UZK65935.1]
GT25 (1): OKW87_07940 [UZK67747.1]
GT26 (1): OKW87_07850 [UZK67730.1]
GT28 (1): OKW87_06025 (MurG) [UZK67387.1]
GT32 (1): OKW87_15600 [UZK65913.1]
GT39 (1): OKW87_16040 (fragment) [UZK65997.1]
GT51 (5): OKW87_12065 [UZK65245.1]; OKW87_10785 (PbpC) [UZK67965.1]; OKW87_01350 (MtgA) [UZK67867.1]; OKW87_13890 [UZK65591.1]; OKW87_10175 [UZK64892.1]
GT119 (2): OKW87_01710 (RodA) [UZK66582.1]; OKW87_06030 [UZK67388.1]
GT121 (1): OKW87_16560 [UZK66097.1]
GTnc (1): OKW87_10960 (fragment) [UZK65033.1]
PL10 (1): OKW87_03240 [UZK66864.1]
PL11 (1): OKW87_09010 [UZK64681.1]
PL22 (1): OKW87_09045 [UZK64688.1]
PL26 (1): OKW87_08660 [UZK64623.1]
PL42 (1): OKW87_08950 [UZK67941.1]
CE4 (1): OKW87_01020 (PuuE) [UZK66453.1]
CE8 (1): OKW87_16460 [UZK66077.1]
CE12 (3): OKW87_08995 [UZK64678.1]; OKW87_09015 [UZK64682.1]; OKW87_05655 [UZK67320.1]
CBM50+CBM50 (1): OKW87_01560 [UZK66554.1]